Pathway: Terpenoid backbone biosynthesis - Tenacibaculum mesophilum
KEGG pathway tmp00900
Organism: Tenacibaculum mesophilum (Prokaryotes > Bacteria > Bacteroidota > Tenacibaculum)
The steps and any description are KEGG's general ones. This genome's genes are matched to them by orthology.
Only part of this genome's gene assignments is listed here.
Class: Metabolism > Metabolism of terpenoids and polyketides

[C10-C20 isoprenoid biosynthesis, bacteria (module M00364, complete in this genome)]
Step 1: Dimethylallyl diphosphate + Isopentenyl diphosphate => Geranyl diphosphate. Dimethylallyl diphosphate + Isopentenyl diphosphate <=> Diphosphate + Geranyl diphosphate (R01658, EC 2.5.1.1). Catalysed by geranylgeranyl diphosphate synthase, type II: F9Y86_09440.
Step 2: Geranyl diphosphate + Isopentenyl diphosphate => trans,trans-Farnesyl diphosphate. Geranyl diphosphate + Isopentenyl diphosphate <=> Diphosphate + trans,trans-Farnesyl diphosphate (R02003, EC 2.5.1.10). Catalysed by geranylgeranyl diphosphate synthase, type II: F9Y86_09440.
Step 3: trans,trans-Farnesyl diphosphate + Isopentenyl diphosphate => Geranylgeranyl diphosphate. trans,trans-Farnesyl diphosphate + Isopentenyl diphosphate <=> Diphosphate + Geranylgeranyl diphosphate (R02061, EC 2.5.1.29). Catalysed by geranylgeranyl diphosphate synthase, type II: F9Y86_09440.

[C5 isoprenoid biosynthesis, mevalonate pathway (module M00095, partly present)]
Step 1: Acetyl-CoA <=> Acetoacetyl-CoA. 2 Acetyl-CoA <=> CoA + Acetoacetyl-CoA (R00238, EC 2.3.1.9). Catalysed by acetyl-CoA C-acetyltransferase: F9Y86_12345.
Step 2: Acetoacetyl-CoA + Acetyl-CoA => (S)-3-Hydroxy-3-methylglutaryl-CoA. Reaction R01978.
Step 3: (S)-3-Hydroxy-3-methylglutaryl-CoA => (R)-Mevalonate. Reaction R02082.
Step 4: (R)-Mevalonate => (R)-5-Phosphomevalonate. ATP + (R)-Mevalonate <=> ADP + (R)-5-Phosphomevalonate (R02245, EC 2.7.1.36). Catalysed by mevalonate kinase: F9Y86_05065.
Step 5: (R)-5-Phosphomevalonate => (R)-5-Diphosphomevalonate. Reaction R03245.
Step 6: (R)-5-Diphosphomevalonate => Isopentenyl diphosphate. ATP + (R)-5-Diphosphomevalonate <=> ADP + Orthophosphate + Isopentenyl diphosphate + CO2 (R01121, EC 4.1.1.33). Catalysed by diphosphomevalonate decarboxylase: F9Y86_05055.
Step 7: Isopentenyl diphosphate <=> Dimethylallyl diphosphate (R01123, EC 5.3.3.2). Catalysed by isopentenyl-diphosphate Delta-isomerase: F9Y86_01215, F9Y86_13535.

[Further reactions]
  (S)-3-Hydroxy-3-methylglutaryl-CoA <=> (R)-Mevalonate. (R)-Mevalonate + CoA + 2 NAD+ <=> (S)-3-Hydroxy-3-methylglutaryl-CoA + 2 NADH + 2 H+ (R02081, EC 1.1.1.88). Catalysed by hydroxymethylglutaryl-CoA reductase: F9Y86_05025.
  D-Glyceraldehyde 3-phosphate + Pyruvate <=> 1-Deoxy-D-xylulose 5-phosphate. Pyruvate + D-Glyceraldehyde 3-phosphate <=> 1-Deoxy-D-xylulose 5-phosphate + CO2 (R05636, EC 2.2.1.7). Catalysed by 1-deoxy-D-xylulose-5-phosphate synthase: dxs (F9Y86_07135).
  trans,trans-Farnesyl diphosphate => di-trans,poly-cis-Undecaprenyl diphosphate. trans,trans-Farnesyl diphosphate + 8 Isopentenyl diphosphate <=> di-trans,poly-cis-Undecaprenyl diphosphate + 8 Diphosphate (R06447, EC 2.5.1.31). Catalysed by undecaprenyl diphosphate synthase: F9Y86_10330.
  trans,trans-Farnesyl diphosphate => all-trans-Octaprenyl diphosphate. trans,trans-Farnesyl diphosphate + 5 Isopentenyl diphosphate <=> all-trans-Octaprenyl diphosphate + 5 Diphosphate (R09248, EC 2.5.1.90). Catalysed by octaprenyl-diphosphate synthase: F9Y86_10720.

[Modules complete in this genome]
  C10-C20 isoprenoid biosynthesis, bacteria (M00364)
